Urate degradation in Streptomyces bungoensis

Class: Purine metabolism. Proteins placed by automatic annotation (unreviewed entries).

Sub-pathway: (S)-allantoin from urate
Step 1 of 3: factor independent urate hydroxylase (EC 1.7.3.3). Genes: AQJ66_01715 (A0A117RGQ8)
  urate + O2 + H2O = 5-hydroxyisourate + H2O2 [RHEA:21368]
